Pathway: Nitrogen metabolism - Chryseobacterium taihuense
KEGG pathway ctai00910
Organism: Chryseobacterium taihuense (Prokaryotes > Bacteria > Bacteroidota > Chryseobacterium)
Projected from a reference pathway through KEGG orthologs, so not all of it need apply to this organism.
Only part of this genome's gene assignments is listed here.
Class: Metabolism > Energy metabolism

[Reactions]
- Ammonia => L-Glutamine. ATP + L-Glutamate + Ammonia <=> ADP + Orthophosphate + L-Glutamine (R00253, EC 6.3.1.2). Catalysed by glutamine synthetase: glnA (NCTC12078_02496).
- L-Glutamate <=> Ammonia. L-Glutamate + NADP+ + H2O <=> 2-Oxoglutarate + Ammonia + NADPH + H+ (R00248, EC 1.4.1.4). Catalysed by glutamate dehydrogenase (NADP+): gdh (NCTC12078_02416).
- CO2 => HCO3-. HCO3- + H+ <=> CO2 + H2O (R10092, EC 4.2.1.1). Catalysed by carbonic anhydrase: can (NCTC12078_02631).
